Sandaracinus amylolyticus MSr10575

Carbohydrate-active enzymes of this genome, by CAZy family (locus or protein name [GenBank protein]).
Taxonomy ID: 927083
Lineage: cellular organisms; Bacteria; Pseudomonadati; Myxococcota; Polyangia; Polyangiales; Sandaracinaceae; Sandaracinus
Glycoside Hydrolases (GH) in 60 proteins; GlycosylTransferases (GT) in 70 proteins; Polysaccharide Lyases (PL) in 4 proteins; Carbohydrate Esterases (CE) in 3 proteins; Carbohydrate-Binding Modules (CBM) in 21 proteins

GH1 (2): I5071_79640 [UJR85884.1]; I5071_33360 [UJR81279.1]
GH3 (2): I5071_78010 [UJR85721.1]; I5071_4560 (fragment) [UJR78429.1]
GH5 (2): I5071_3240 [UJR78297.1]; I5071_44790 [UJR82414.1]
GH13 (9): I5071_87500 [UJR86649.1]; I5071_90080 [UJR86907.1]; I5071_20480 [UJR80005.1]; I5071_68550 [UJR84776.1]; I5071_59520 [UJR83881.1]; I5071_56840 [UJR83616.1]; I5071_56830 [UJR83615.1]; I5071_19320 [UJR79892.1]; I5071_59980 [UJR83927.1]
GH15 (3): I5071_83320 [UJR86250.1]; I5071_81890 [UJR86108.1]; I5071_75990 [UJR85519.1]
GH18 (2): I5071_600 [UJR87268.1]; I5071_91430 [UJR87042.1]
GH19 (1): I5071_82490 [UJR86167.1]
GH23 (4): I5071_6190 [UJR78588.1]; I5071_72170 [UJR85137.1]; I5071_48860 [UJR82821.1]; I5071_39180 [UJR81853.1]
GH23+CBM50+CBM50+CBM50 (1): I5071_30870 [UJR81036.1]
GH24 (1): I5071_48030 [UJR82738.1]
GH31 (3): I5071_79150 [UJR85835.1]; I5071_70160 [UJR84937.1]; I5071_68820 [UJR84803.1]
GH35 (1): I5071_33520 [UJR81295.1]
GH43 (2): I5071_64870 [UJR84408.1]; I5071_56020 [UJR83534.1]
GH57 (1): I5071_25050 [UJR80458.1]
GH65 (1): I5071_71090 (fragment) [UJR85030.1]
GH76+CBM35 (1): I5071_25390 [UJR80492.1]
GH77 (1): I5071_8380 [UJR78805.1]
GH81 (1): I5071_28060 [UJR80756.1]
GH87 (1): I5071_40010 [UJR81936.1]
GH92 (1): I5071_90300 [UJR86929.1]
GH113 (1): I5071_16570 [UJR79619.1]
GH114 (1): I5071_53130 [UJR83246.1]
GH128 (1): I5071_75740 [UJR85494.1]
GH133 (2): I5071_90140 [UJR86913.1]; I5071_60060 [UJR83935.1]
GH171 (2): I5071_21420 [UJR80098.1]; I5071_49070 [UJR82842.1]
GH175 (1): I5071_56860 [UJR83618.1]
GH176 (1): I5071_82770 [UJR86195.1]
GHnc (2): I5071_77630 [UJR85683.1]; I5071_75730 [UJR85493.1]
GT1 (6): I5071_78450 [UJR85765.1]; I5071_23010 (fragment) [UJR80257.1]; I5071_23000 (fragment) [UJR80256.1]; I5071_64150 (fragment) [UJR84336.1]; I5071_42290 [UJR82164.1]; I5071_10230 [UJR78990.1]
GT2 (24): I5071_84920 [UJR86397.1]; I5071_89870 [UJR86886.1]; I5071_92200 [UJR87119.1]; I5071_91080 (fragment) [UJR87007.1]; I5071_90720 [UJR86971.1]; I5071_89840 [UJR86883.1]; I5071_27700 [UJR80720.1]; I5071_14260 [UJR79390.1]; I5071_41870 [UJR82122.1]; I5071_76360 [UJR85556.1]; I5071_47760 [UJR82711.1]; I5071_34780 [UJR81420.1]; I5071_64520 [UJR84373.1]; I5071_64660 [UJR84387.1]; I5071_47610 [UJR82696.1]; I5071_12730 [UJR79240.1]; I5071_26110 [UJR80564.1]; I5071_6580 [UJR78627.1]; I5071_47080 [UJR82643.1]; I5071_22790 [UJR80235.1]; I5071_40590 [UJR81994.1]; I5071_24910 [UJR80444.1]; I5071_21920 [UJR80148.1]; I5071_72620 [UJR85182.1]
GT4 (15): I5071_89820 [UJR86881.1]; I5071_12720 [UJR79239.1]; I5071_29460 [UJR80896.1]; I5071_55000 [UJR83432.1]; I5071_24540 [UJR80407.1]; I5071_25920 [UJR80545.1]; I5071_72050 [UJR85125.1]; I5071_58100 [UJR83739.1]; I5071_24570 [UJR80410.1]; I5071_22830 [UJR80239.1]; I5071_55220 [UJR83454.1]; I5071_47630 [UJR82698.1]; I5071_60390 [UJR83968.1]; I5071_24530 [UJR80406.1]; I5071_34690 [UJR81411.1]
GT5 (3): I5071_81820 [UJR86101.1]; I5071_51730 [UJR83107.1]; I5071_60780 [UJR84007.1]
GT20 (3): I5071_50790 [UJR83014.1]; I5071_28850 [UJR80835.1]; I5071_6930 [UJR78662.1]
GT21 (2): I5071_77640 [UJR85684.1]; I5071_27130 [UJR80664.1]
GT26 (1): I5071_32310 [UJR81178.1]
GT28 (1): I5071_21510 [UJR80107.1]
GT35 (1): I5071_41990 [UJR82134.1]
GT51 (3): I5071_84230 [UJR86329.1]; I5071_41150 [UJR82050.1]; I5071_17860 [UJR79748.1]
GT89 (1): I5071_29280 (fragment) [UJR80878.1]
GT107+GT107+GTnc (1): I5071_89890 [UJR86888.1]
GT117 (3): I5071_82100 [UJR86129.1]; I5071_25780 (fragment) [UJR80531.1]; I5071_14290 [UJR79393.1]
GT119 (2): I5071_21520 [UJR80108.1]; I5071_48610 [UJR82796.1]
GTnc (3): I5071_80600 [UJR85979.1]; I5071_24670 [UJR80420.1]; I5071_55020 [UJR83434.1]
PL6 (1): I5071_3610 [UJR78334.1]
PL11+CBM35 (1): I5071_12380 [UJR79205.1]
PLnc (2): I5071_87670 [UJR86666.1]; I5071_66690 [UJR84590.1]
CE1 (1): I5071_74530 [UJR85373.1]
CE4 (2): I5071_30170 [UJR80966.1]; I5071_51930 [UJR83127.1]
CBM21+CBM21 (1): I5071_72200 [UJR85140.1]
CBM48+GH13 (7): I5071_90150 [UJR86914.1]; I5071_55300 (fragment) [UJR83462.1]; I5071_58110 [UJR83740.1]; I5071_68610 [UJR84782.1]; I5071_20400 [UJR79997.1]; I5071_25040 [UJR80457.1]; I5071_56850 [UJR83617.1]
CBM50 (2): I5071_21180 [UJR80074.1]; I5071_47240 [UJR82659.1]
CBM50+CBM50 (2): I5071_10760 [UJR79043.1]; I5071_71420 [UJR85063.1]
CBM50+CBM50+CBM50 (1): I5071_28100 [UJR80760.1]
CBM63 (1): I5071_86310 [UJR86536.1]
CBM92+GH16 (1): I5071_26770 [UJR80628.1]
CBM92+GH55 (1): I5071_52030 [UJR83137.1]
CBMnc (2): I5071_37330 [UJR81673.1]; I5071_30670 [UJR81016.1]